A KEGG organism pathway
Organism: Kocuria flava (Prokaryotes > Bacteria > Actinomycetota > Kocuria)
Projected from a reference pathway through KEGG orthologs, so not all of it need apply to this organism.

Genes
AS188_14705: hypothetical protein [K01190; EC 3.2.1.23]

Name of this pathway: Other glycan degradation - Kocuria flava
KEGG pathway kfv00511
Class: Metabolism > Glycan biosynthesis and metabolism
